One subsystem of EMBL GEMs Brevibacterium yomogidense B Co 03 10, a genome-scale metabolic model of Brevibacterium yomogidense B Co 03 10: 5 reactions and 1 gene.
The model file names no subsystems; reactions are grouped by the subsystem or pathway that their identifiers have in BiGG, VMH, KEGG or MetaCyc, so a group may be only a fragment of its pathway.

- ATP + 9 CoA + 8 FAD + 8 H2O + 8 NAD+ + Octadecanoate (n-C18:0) → 9 Acetyl-CoA + AMP + 8 FADH2 + 8 H+ + 8 NADH + Diphosphate in the cytosol. Fatty acid oxidation (octadecanoate), no gene assigned.
- Dodecanoate (n-C12:0) + 3 H+ + Malonyl-CoA + 2 NADPH → CO2 + CoA + H2O + 2 NADP+ + Tetradecanoate (n-C14:0) in the cytosol. Fatty acid synthase  n C140 (EC 2.3.1.85), encoded by WP_087005847.1.
- H2O + Phosphatidyl 1D myo inositol → 1,2-Diacyl-sn-glycerol (dihexadecanoyl, n-C16:0) + H+ + 1D-myo-Inositol 1-phosphate in the cytosol. PLCD, no gene assigned.
- H2O + Phosphatidylethanolamine (dihexadecanoyl, n-C16:0) → 2-Acyl-sn-glycero-3-phosphoethanolamine (n-C16:0) + H+ + Hexadecanoate (n-C16:0) in the cytosol. PLIPA1E160 (EC 3.1.1.32), no gene assigned.
- ATP + 8 CoA + 7 FAD + 7 H2O + Hexadecanoate (n-C16:0) + 7 NAD+ → 8 Acetyl-CoA + AMP + 7 FADH2 + 7 H+ + 7 NADH + Diphosphate in the cytosol. Fatty acid oxidation (n-C16:0), no gene assigned.

Subsystem: Fatty Acid Metabolism